L-homocysteine biosynthesis in Paenibacillus nanensis

Class: Amino-acid biosynthesis. Proteins placed by automatic annotation (unreviewed entries).

Sub-pathway: L-homocysteine from S-adenosyl-L-homocysteine
Step 1 of 1: adenosylhomocysteinase (EC 3.13.2.1). Genes: ahcY (D3P08_04105, A0A3A1VIA4)
  S-adenosyl-L-homocysteine + H2O = L-homocysteine + adenosine [RHEA:21708]
